Organism: Aquilegia coerulea
Source: AcoeruleaCyc enzyme list, placed on PMN pathways by enzyme name (computationally predicted pathway/genome database)

Reaction steps:
1. acetyl-CoA + L-glutamate => N-acetyl-L-glutamate + coenzyme A + H+ (EC 2.3.1.1)
   enzyme: N-acetylglutamate synthase, encoded by Aqcoe2G180100, Aqcoe5G104000, Aqcoe6G275600, Aqcoe7G172200, Aqcoe7G172100
2. N-acetyl-L-glutamate + ATP => N-acetylglutamyl-phosphate + ADP (EC 2.7.2.8)
   enzyme: acetylglutamate kinase, encoded by Aqcoe5G283700, Aqcoe6G139000, Aqcoe7G322500
3. H+ + N-acetylglutamyl-phosphate + NADPH => N-acetyl-L-glutamate 5-semialdehyde + NADP+ + phosphate (EC 1.2.1.38)
   enzyme: N-acetylglutamylphosphate reductase, encoded by Aqcoe5G172700
4. L-glutamate + N-acetyl-L-glutamate 5-semialdehyde <=> N-acetyl-L-ornithine + 2-oxoglutarate (EC 2.6.1.11)
   enzyme: N-acetylornithine aminotransferase, encoded by Aqcoe1G261700, Aqcoe1G216900, Aqcoe1G217300
5. N-acetyl-L-ornithine + H2O => L-ornithine + acetate (EC 3.5.1.16)
   enzyme: acetylornithine deacetylase, encoded by Aqcoe3G231700

Genes (13): Aqcoe2G180100, Aqcoe5G104000, Aqcoe6G275600, Aqcoe7G172200, Aqcoe7G172100, Aqcoe5G283700, Aqcoe6G139000, Aqcoe7G322500, Aqcoe5G172700, Aqcoe1G261700, Aqcoe1G216900, Aqcoe1G217300, Aqcoe3G231700

Pathway name: L-ornithine biosynthesis I

Identifier: GLUTORN-PWY
Pathway class: L-Ornithine Biosynthesis
Part of: L-arginine biosynthesis I (via L-ornithine)
Evidence in the reference record: experimental

Summary (from the reference record of this pathway):
The non-protein amino acid ornithine is an important precursor involved in the biosynthesis of several compounds including arginine and proline, and polyamines. In plants ornithine is believed to be synthesized from glutamate via acetylated intermediates [PMID 16122935]. Two alternative routes have been proposed, the liner pathway (depicted here), and the cyclic pathway (arginine biosynthesis II (acetyl cycle)). In the linear pathway, acetylornithine deacetylase (NAOD) is required for releasing ornithine from acetylornithine in the last step. NAOD activity has not been reported in plants however putative acetylornithine deacetlyase coding genes exist in plants [PMID 16122935].
